Organism: Oryza barthii
Source: PlantRegMap
Method: promoter scan with the factor's binding motif, no further support

Genes with the motif in their promoter (842):
EPlOBAG00000000236, EPlOBAG00000000261, EPlOBAG00000000352, EPlOBAG00000000375, EPlOBAG00000000385, EPlOBAG00000000676, EPlOBAG00000000678, EPlOBAG00000000739, EPlOBAG00000000742, EPlOBAG00000000756, EPlOBAG00000000792, EPlOBAG00000000854, EPlOBAG00000000856, EPlOBAG00000001050, EPlOBAG00000001056, EPlOBAG00000001062, EPlOBAG00000001116, EPlOBAG00000001127, EPlOBAG00000001130, EPlOBAG00000001164, EPlOBAG00000001182, EPlOBAG00000001184, EPlOBAG00000001400, EPlOBAG00000001446, EPlOBAG00000001543,
EPlOBAG00000001945, EPlOBAG00000001947, EPlOBAG00000002068, EPlOBAG00000002071, EPlOBAG00000002193, EPlOBAG00000002243, EPlOBAG00000002264, EPlOBAG00000002296, EPlOBAG00000002312, EPlOBAG00000002316, EPlOBAG00000002320, EPlOBAG00000002324, EPlOBAG00000002345, EPlOBAG00000002380, EPlOBAG00000002381, EPlOBAG00000002390, EPlOBAG00000002392, EPlOBAG00000002395, EPlOBAG00000002413, EPlOBAG00000002438, EPlOBAG00000002461, EPlOBAG00000002463, EPlOBAG00000002469, EPlOBAG00000002473, EPlOBAG00000002477,
EPlOBAG00000002565, EPlOBAG00000002585, EPlOBAG00000002601, EPlOBAG00000002608, EPlOBAG00000002645, EPlOBAG00000002651, EPlOBAG00000002665, EPlOBAG00000002674, EPlOBAG00000002723, EPlOBAG00000002772, EPlOBAG00000002813, OBART01G00070, OBART01G00080, OBART01G00140, OBART01G00240, OBART01G00820, OBART01G01280, OBART01G01320, OBART01G01440, OBART01G02290, OBART01G05020, OBART01G06130, OBART01G06240, OBART01G06520, OBART01G07130,
OBART01G07490, OBART01G07660, OBART01G07720, OBART01G07950, OBART01G07960, OBART01G08450, OBART01G08550, OBART01G08690, OBART01G10050, OBART01G10060, OBART01G10500, OBART01G10590, OBART01G10650, OBART01G10660, OBART01G11020, OBART01G11340, OBART01G13550, OBART01G13700, OBART01G14470, OBART01G14490, OBART01G14930, OBART01G15010, OBART01G16020, OBART01G16200, OBART01G16430,
OBART01G16920, OBART01G16950, OBART01G17010, OBART01G17050, OBART01G17970, OBART01G18710, OBART01G19600, OBART01G19640, OBART01G19680, OBART01G20010, OBART01G20430, OBART01G20550, OBART01G20560, OBART01G20730, OBART01G21160, OBART01G21210, OBART01G21260, OBART01G22200, OBART01G22670, OBART01G22800, OBART01G23970, OBART01G24070, OBART01G24500, OBART01G25240, OBART01G25490,
OBART01G25990, OBART01G26110, OBART01G26960, OBART01G28290, OBART01G28470, OBART01G29470, OBART01G29650, OBART01G30030, OBART01G30040, OBART01G30750, OBART01G32690, OBART01G32960, OBART01G33080, OBART01G33370, OBART01G33380, OBART01G33390, OBART01G34030, OBART01G35500, OBART01G37120, OBART01G37220, OBART01G37360, OBART01G38180, OBART01G38330, OBART01G38660, OBART01G38830,
OBART01G39700, OBART01G41090, OBART01G42000, OBART01G43420, OBART01G43490, OBART01G43750, OBART01G44070, OBART01G44100, OBART01G44310, OBART01G44320, OBART01G45060, OBART01G45070, OBART01G45570, OBART01G45580, OBART02G00350, OBART02G00400, OBART02G00950, OBART02G01060, OBART02G01390, OBART02G02420, OBART02G02790, OBART02G02820, OBART02G03360, OBART02G03420, OBART02G03760,
OBART02G03800, OBART02G03910, OBART02G04150, OBART02G04960, OBART02G04970, OBART02G05140, OBART02G05250, OBART02G05430, OBART02G06040, OBART02G06150, OBART02G07060, OBART02G07260, OBART02G07270, OBART02G08090, OBART02G09340, OBART02G11210, OBART02G11280, OBART02G12010, OBART02G12070, OBART02G13000, OBART02G13710, OBART02G13860, OBART02G14110, OBART02G14690, OBART02G14720,
OBART02G15920, OBART02G16640, OBART02G17650, OBART02G17730, OBART02G17800, OBART02G18020, OBART02G18650, OBART02G18780, OBART02G19470, OBART02G20200, OBART02G22570, OBART02G22830, OBART02G23550, OBART02G23750, OBART02G23760, OBART02G24110, OBART02G24880, OBART02G24890, OBART02G25560, OBART02G25900, OBART02G26190, OBART02G26570, OBART02G26680, OBART02G27100, OBART02G27360,
OBART02G27640, OBART02G27700, OBART02G27770, OBART02G28480, OBART02G28550, OBART02G28610, OBART02G29780, OBART02G30250, OBART02G30700, OBART02G31090, OBART02G31650, OBART02G32260, OBART02G33780, OBART02G33900, OBART02G34440, OBART02G35650, OBART02G36980, OBART03G01930, OBART03G02530, OBART03G02950, OBART03G03100, OBART03G03880, OBART03G04430, OBART03G05300, OBART03G06370,
OBART03G06940, OBART03G07940, OBART03G08040, OBART03G08070, OBART03G08560, OBART03G08890, OBART03G11370, OBART03G12860, OBART03G13230, OBART03G13880, OBART03G14640, OBART03G14710, OBART03G15160, OBART03G15560, OBART03G16310, OBART03G16910, OBART03G17380, OBART03G17600, OBART03G18400, OBART03G19200, OBART03G19630, OBART03G19680, OBART03G20250, OBART03G21080, OBART03G21840,
OBART03G23260, OBART03G23300, OBART03G23630, OBART03G23820, OBART03G23950, OBART03G23960, OBART03G24610, OBART03G24750, OBART03G25160, OBART03G26090, OBART03G26350, OBART03G26520, OBART03G26540, OBART03G27690, OBART03G28470, OBART03G29550, OBART03G29650, OBART03G29880, OBART03G30780, OBART03G30930, OBART03G30990, OBART03G31410, OBART03G32350, OBART03G32990, OBART03G33950,
OBART03G34250, OBART03G34260, OBART03G34830, OBART03G35290, OBART03G37390, OBART03G37430, OBART03G37680, OBART03G37690, OBART03G38440, OBART03G39450, OBART03G39580, OBART03G39860, OBART03G39920, OBART03G40750, OBART03G41140, OBART03G41640, OBART03G41800, OBART04G00260, OBART04G00440, OBART04G01050, OBART04G01770, OBART04G01790, OBART04G01800, OBART04G01810, OBART04G02010,
OBART04G02130, OBART04G02170, OBART04G02250, OBART04G02420, OBART04G02760, OBART04G03500, OBART04G03540, OBART04G04140, OBART04G04570, OBART04G04740, OBART04G05020, OBART04G05160, OBART04G05830, OBART04G06320, OBART04G06420, OBART04G07170, OBART04G07870, OBART04G07950, OBART04G08010, OBART04G08080, OBART04G08170, OBART04G08610, OBART04G08880, OBART04G09870, OBART04G11020,
OBART04G11250, OBART04G13400, OBART04G13600, OBART04G14130, OBART04G14230, OBART04G14470, OBART04G14630, OBART04G15030, OBART04G15240, OBART04G15680, OBART04G16630, OBART04G17360, OBART04G17420, OBART04G18750, OBART04G19600, OBART04G19870, OBART04G20810, OBART04G20900, OBART04G20990, OBART04G21290, OBART04G22550, OBART04G22890, OBART04G23140, OBART04G23420, OBART04G23820,
OBART04G23920, OBART04G24710, OBART04G25540, OBART04G25870, OBART04G26710, OBART04G27080, OBART04G27790, OBART04G27820, OBART04G28670, OBART04G28800, OBART04G29010, OBART04G30330, OBART05G00570, OBART05G00630, OBART05G00800, OBART05G01160, OBART05G02960, OBART05G04060, OBART05G04240, OBART05G04670, OBART05G04690, OBART05G04720, OBART05G04750, OBART05G05320, OBART05G05480,
OBART05G06270, OBART05G06610, OBART05G06630, OBART05G06990, OBART05G07330, OBART05G07510, OBART05G08130, OBART05G08800, OBART05G09290, OBART05G09590, OBART05G09620, OBART05G09970, OBART05G10760, OBART05G11680, OBART05G11910, OBART05G12080, OBART05G12370, OBART05G12800, OBART05G13410, OBART05G13600, OBART05G13660, OBART05G14550, OBART05G15950, OBART05G17660, OBART05G18230,
OBART05G18500, OBART05G19130, OBART05G19650, OBART05G20050, OBART05G20200, OBART05G20860, OBART05G22250, OBART05G22490, OBART05G22800, OBART05G22970, OBART05G23790, OBART05G23830, OBART05G23930, OBART05G24600, OBART05G24740, OBART05G24890, OBART05G25250, OBART05G26080, OBART05G26250, OBART05G26840, OBART05G27620, OBART06G00840, OBART06G01000, OBART06G01190, OBART06G02420,
OBART06G03130, OBART06G03320, OBART06G03390, OBART06G03810, OBART06G04640, OBART06G05710, OBART06G05940, OBART06G06330, OBART06G06510, OBART06G07110, OBART06G07260, OBART06G07730, OBART06G08120, OBART06G08240, OBART06G08790, OBART06G09560, OBART06G10270, OBART06G10400, OBART06G10910, OBART06G11240, OBART06G11280, OBART06G11300, OBART06G11450, OBART06G11690, OBART06G13230,
OBART06G13530, OBART06G13920, OBART06G14370, OBART06G14380, OBART06G14540, OBART06G14630, OBART06G15070, OBART06G15090, OBART06G15280, OBART06G17200, OBART06G18430, OBART06G18590, OBART06G18730, OBART06G19220, OBART06G19900, OBART06G19910, OBART06G20200, OBART06G20450, OBART06G20470, OBART06G22450, OBART06G23420, OBART06G23850, OBART06G23970, OBART06G25260, OBART06G27290,
OBART06G27300, OBART06G27660, OBART07G01540, OBART07G01820, OBART07G01960, OBART07G02320, OBART07G03140, OBART07G03770, OBART07G03920, OBART07G04320, OBART07G04350, OBART07G04540, OBART07G04960, OBART07G05050, OBART07G05100, OBART07G06020, OBART07G07170, OBART07G07210, OBART07G07280, OBART07G07650, OBART07G08160, OBART07G08210, OBART07G08240, OBART07G09000, OBART07G09100,
OBART07G09270, OBART07G10280, OBART07G11200, OBART07G11550, OBART07G11650, OBART07G11860, OBART07G12140, OBART07G12560, OBART07G12770, OBART07G12810, OBART07G13050, OBART07G13110, OBART07G13800, OBART07G13910, OBART07G13930, OBART07G14370, OBART07G14420, OBART07G14560, OBART07G15000, OBART07G15390, OBART07G15510, OBART07G15680, OBART07G16440, OBART07G16600, OBART07G16650,
OBART07G17360, OBART07G17430, OBART07G17460, OBART07G18840, OBART07G19210, OBART07G19310, OBART07G19390, OBART07G19510, OBART07G19580, OBART07G19660, OBART07G19700, OBART07G20270, OBART07G20660, OBART07G20970, OBART07G21530, OBART07G21830, OBART07G22120, OBART07G22480, OBART07G22720, OBART07G22900, OBART07G22970, OBART07G23520, OBART07G23550, OBART07G23560, OBART07G24090,
OBART07G25090, OBART07G25530, OBART07G26620, OBART07G26950, OBART08G00540, OBART08G01670, OBART08G01730, OBART08G02160, OBART08G02560, OBART08G03120, OBART08G03330, OBART08G03360, OBART08G03800, OBART08G04110, OBART08G04120, OBART08G04260, OBART08G04970, OBART08G06350, OBART08G07140, OBART08G07150, OBART08G07370, OBART08G07430, OBART08G07970, OBART08G08030, OBART08G10340,
OBART08G10480, OBART08G10750, OBART08G11220, OBART08G11250, OBART08G11300, OBART08G11340, OBART08G11610, OBART08G11870, OBART08G12010, OBART08G12040, OBART08G12980, OBART08G13240, OBART08G13250, OBART08G13610, OBART08G13860, OBART08G14350, OBART08G14510, OBART08G14890, OBART08G14960, OBART08G15010, OBART08G15120, OBART08G15530, OBART08G15670, OBART08G15840, OBART08G16300,
OBART08G16610, OBART08G16910, OBART08G17280, OBART08G17890, OBART08G17920, OBART08G18100, OBART08G18400, OBART08G18430, OBART08G19440, OBART08G19540, OBART08G19680, OBART08G19810, OBART08G20050, OBART08G20070, OBART08G20290, OBART08G20930, OBART08G21080, OBART08G21980, OBART08G22000, OBART08G22360, OBART08G22400, OBART08G22860, OBART09G00110, OBART09G00700, OBART09G00930,
OBART09G01420, OBART09G01510, OBART09G01950, OBART09G01970, OBART09G02670, OBART09G03690, OBART09G03760, OBART09G03780, OBART09G03960, OBART09G04010, OBART09G04030, OBART09G04150, OBART09G04410, OBART09G05040, OBART09G06870, OBART09G07300, OBART09G09240, OBART09G09790, OBART09G09800, OBART09G09930, OBART09G10230, OBART09G10610, OBART09G11890, OBART09G11980, OBART09G12360,
OBART09G12960, OBART09G13510, OBART09G13790, OBART09G14790, OBART09G15950, OBART09G16040, OBART09G16510, OBART09G16970, OBART09G17630, OBART09G17820, OBART09G18020, OBART09G18140, OBART09G19370, OBART09G19700, OBART09G20000, OBART09G20040, OBART09G20450, OBART09G20530, OBART10G00210, OBART10G00460, OBART10G01210, OBART10G02520, OBART10G03360, OBART10G04240, OBART10G04510,
OBART10G04790, OBART10G05570, OBART10G05620, OBART10G05920, OBART10G07760, OBART10G08030, OBART10G08330, OBART10G08650, OBART10G09120, OBART10G09160, OBART10G09740, OBART10G09930, OBART10G10470, OBART10G10690, OBART10G12320, OBART10G12400, OBART10G12410, OBART10G13490, OBART10G14250, OBART10G15240, OBART10G16590, OBART10G17650, OBART10G18860, OBART10G19770, OBART10G19880,
OBART11G00400, OBART11G00520, OBART11G02010, OBART11G02940, OBART11G05140, OBART11G05170, OBART11G06030, OBART11G07040, OBART11G07840, OBART11G07880, OBART11G08420, OBART11G08910, OBART11G09150, OBART11G09420, OBART11G09510, OBART11G09530, OBART11G09600, OBART11G09660, OBART11G09860, OBART11G10740, OBART11G11970, OBART11G11990, OBART11G12120, OBART11G12130, OBART11G12440,
OBART11G12510, OBART11G12620, OBART11G12990, OBART11G13250, OBART11G13290, OBART11G13600, OBART11G13790, OBART11G13810, OBART11G14170, OBART11G15390, OBART11G15710, OBART11G15790, OBART11G16210, OBART11G17690, OBART11G17760, OBART11G18040, OBART11G18130, OBART11G18360, OBART11G18530, OBART11G19180, OBART11G20190, OBART11G20870, OBART11G20900, OBART11G21060, OBART11G21840,
OBART11G22820, OBART11G23710, OBART11G23860, OBART12G00160, OBART12G00700, OBART12G01840, OBART12G02670, OBART12G03900, OBART12G03910, OBART12G04090, OBART12G04780, OBART12G05200, OBART12G05490, OBART12G05560, OBART12G05610, OBART12G05870, OBART12G05960, OBART12G06050, OBART12G06530, OBART12G06560, OBART12G07240, OBART12G07470, OBART12G08350, OBART12G08390, OBART12G08480,
OBART12G08910, OBART12G09810, OBART12G10620, OBART12G10660, OBART12G10670, OBART12G10750, OBART12G10800, OBART12G11030, OBART12G11110, OBART12G11250, OBART12G11260, OBART12G11280, OBART12G12060, OBART12G12240, OBART12G12810, OBART12G13230, OBART12G13270, OBART12G13280, OBART12G13330, OBART12G13500, OBART12G13860, OBART12G14030, OBART12G14360, OBART12G14670, OBART12G15270,
OBART12G15440, OBART12G15640, OBART12G15720, OBART12G16340, OBART12G16380, OBART12G16470, OBART12G16630, OBART12G16760, OBART12G16980, OBART12G17160, OBART12G17830, OBART12G18030, OBART12G18100, OBART12G19590, OBART12G20100, OBARTa0036G18.4, PFP-ALPHA

Regulon: OBART10G18550 targets
